cyanidin 3,7-diglucoside polyacylation biosynthesis

Organism: Olea europaea var. sylvestris
Source: Oeuropaea_sylvestrisCyc enzyme list, placed on PMN pathways by enzyme name (computationally predicted pathway/genome database)

Steps:
1. cyanidin 3,7-di-O-β-D-glucoside + 1-O-4-hydroxybenzoyl-β-D-glucose => cyanidin 3-O-glucoside-7-O-(6-O-(p-hydroxybenzoyl)-glucoside) + D-glucopyranose (EC 2.3.1.-; RXN-15372)
   enzyme: cyanidin 3,7-diglucoside acyltransferase, encoded by Oeu025313.1, Oeu020290.4, Oeu020296.1, Oeu030461.1, Oeu025314.1, Oeu045052.1, Oeu013803.1, Oeu028147.1, Oeu044892.3, Oeu044896.1, Oeu044905.3, Oeu044884.1, Oeu057209.1, Oeu019584.1, Oeu019585.2
2. cyanidin 3-O-glucoside-7-O-(6-O-(p-hydroxybenzoyl)-glucoside) + 1-O-4-hydroxybenzoyl-β-D-glucose => cyanidin 3-O-glucoside-7-O-(6-O-(4-O-(glucosyl)-oxybenzoyl)-glucoside) + 4-hydroxybenzoate + H+ (EC 2.4.1.-; RXN-15373)
   no enzyme is linked to this step in the database
3. cyanidin 3-O-glucoside-7-O-(6-O-(4-O-(glucosyl)-oxybenzoyl)-glucoside) + 1-O-4-hydroxybenzoyl-β-D-glucose => cyanidin 3-O-glucoside-7-O-(6-O-(4-O-(6-O-(p-hydroxybenzoyl)-glucosyl)-oxybenzoyl)-glucoside) + D-glucopyranose (EC 2.3.1.-; RXN-15374)
   enzyme: cyanidin 3-O-glucoside-7-O-(6-O-(4-O-(glucosyl)-oxybenzoyl)-glucoside) acyltransferase, encoded by Oeu025313.1, Oeu020290.4, Oeu020296.1, Oeu030461.1, Oeu025314.1, Oeu045052.1, Oeu013803.1, Oeu028147.1, Oeu044892.3, Oeu044896.1, Oeu044905.3, Oeu044884.1, Oeu057209.1, Oeu019584.1, Oeu019585.2

Genes (15): Oeu025313.1, Oeu020290.4, Oeu020296.1, Oeu030461.1, Oeu025314.1, Oeu045052.1, Oeu013803.1, Oeu028147.1, Oeu044892.3, Oeu044896.1, Oeu044905.3, Oeu044884.1, Oeu057209.1, Oeu019584.1, Oeu019585.2

Identifier: PWY-7464
Pathway class: Anthocyanin Biosynthesis
Linked pathways: cyanidin 3,7-di-O-β-D-glucoside -> cyanidin diglucoside biosynthesis (acyl-glucose dependent)
Expected taxonomic range: Magnoliopsida
Expected taxonomic range: Magnoliopsida
References: PMID 19554240, 7763601, 20971893, 22673029, 24179131

Summary (from the reference record of this pathway):
The occurrence of 7-polyacylated anthocyanins as the main pigments inducing blue color(s) in flowers has been reported from various plant families [PMID 19554240]. Many of them are delphinidin derivatives which have been found in the Campanulaceae family, for instance violdelphin (see violdelphin biosynthesis) [PMID 7763601]. The formation of this pigment, i.e. violdelphin is different from the anthocyanin 3,5-glucoside derivatives, for instance found in the Gentianaceae family (see gentiodelphin biosynthesis) where gentiodelphin fulfills the same function as violdelphin in conferring blue flower colors to this species. The formation of 7-polyacylated cyanidins (this pathway) has its beginning with cyanidin 3,7-di-O-β-D-glucoside which has been formed as a crucial compound before [PMID 20971893, 22673029] (see cyanidin diglucoside biosynthesis (acyl-glucose dependent)). The progression of the cyanidin 3,7-diglucoside polyacylation biosynthesis has been elucidated by enzymes isolated from sepals of Delphinium grandiflorum assayed with cyanidin 3,7-diglucoside derivative intermediates deduced from the delphinidin 3-rutinoside 7-diglucosides of the violdelphin biosynthesis. The noteworthiness of this pathway is the utilization of one acyl-glucose donor, i.e. 1-O-4-hydroxybenzoyl-β-D-glucose by both glucosyltransferases and acetyltransferases which further furnish the cyanidin 7-O-side chain. The donor provides both glucosyl- and p-hydroxybenzoyl groups and in doing so serves as a zwitter donor in the cyanidin 3,7-diglucoside polyacylation biosynthesis [PMID 24179131]. The two acylation steps in the pathway, i.e. the conversion of cyanidin 3,7-di-O-β-D-glucoside to cyanidin 3-O-glucoside-7-O-(6-O-(p-hydroxybenzoyl)-glucoside) and cyanidin 3-O-glucoside-7-O-(6-O-(4-O-(glucosyl)-oxybenzoyl)-glucoside) to cyanidin 3-O-glucoside-7-O-(6-O-(4-O-(6-O-(p-hydroxybenzoyl)-glucosyl)-oxybenzoyl)-glucoside) have been demonstrated in crude extracts from sepals of Delphinium grandiflorum. Although the cDNA (SCPL2) for the acyl-glucose dependent anthocyanin glucoside(s) acyltransferase was obtained the expression in an recombinant organism failed but its molecular function could be confirmed in vivo in white Delphinium varieties where the gene was absent [PMID 24179131]. Two cDNA's encoding for the acyl-glucose dependent anthocyanin 7-O-(6-O-(p-hydroxybenzoyl)-glucoside) glucosyltransferase catalyzing the conversion of cyanidin 3-O-glucoside-7-O-(6-O-(p-hydroxybenzoyl)-glucoside) to cyanidin 3-O-glucoside-7-O-(6-O-(4-O-(glucosyl)-oxybenzoyl)-glucoside) were also isolated, expressed in E. coli and biochemically identified. Both, glucosyltransferase and acyltransferase were localized to the vacuole which coincides with the localization of violdelphin [PMID 24179131] and the occurrence of other enzymes of the pathway [PMID 20971893, 22673029].
